Phosphatidylethanolamine biosynthesis in Malikia spinosa

Class: Phospholipid metabolism. Proteins placed by automatic annotation (unreviewed entries).

Sub-pathway: phosphatidylethanolamine from CDP-diacylglycerol
Step 2 of 2: phosphatidylserine decarboxylase (EC 4.1.1.65). Genes: psd (C6P61_10740, A0A2S9KDL3)
  a 1,2-diacyl-sn-glycero-3-phospho-L-serine + H(+) = a 1,2-diacyl-sn-glycero-3-phosphoethanolamine + CO2 [RHEA:20828]

Not placed at a step:
Other members. Genes: psd (C6P61_09355, A0A2S9KEA3)
